# Exopolysaccharide biosynthesis - Aedoeadaptatus ivorii
KEGG pathway piv00543
Organism: Aedoeadaptatus ivorii (Prokaryotes > Bacteria > other Bacillota > Aedoeadaptatus)
Genes are placed on KEGG's reference pathway by orthology. The organism may not use every step.
Class: Metabolism > Glycan biosynthesis and metabolism

Extracellular polysaccharides or exopolysaccharides (EPS) are diverse macromolecules synthesized by microorganisms and secreted into the surrounding environment. Major parts of biofilms for bacterial communities are formed by exopolysaccharides, such as colonic acid, alginate, Psl polysaccharide, poly-N-acetyl-glucosamine and vibrio polysaccharide. Other examples of EPSs include amylovoran and stewartan in plant-pathogenic bacteria, as well as industrially used xanthan.

Genes
- mraY_1 (NCTC13079_00319): Phospho-N-acetylmuramoyl-pentapeptide-transferase [K02851; EC 2.7.8.33, 2.7.8.35]
- cysE (NCTC13079_01530): Serine acetyltransferase [K00640; EC 2.3.1.30]
